Organism: Oceanisphaera profunda. Proteins placed by automatic annotation (unreviewed entries).

Sub-pathway: acetyl-CoA from acetate
Step 1 of 2: acetate kinase (EC 2.7.2.1). Genes: ackA (CBP31_11535, A0A1Y0D7I0)
  acetate + ATP = acetyl phosphate + ADP [RHEA:11352]
Step 2 of 2: phosphate acetyltransferase (EC 2.3.1.8). Genes: CBP31_11530 (A0A1Y0D7P8)
  acetyl-CoA + phosphate = acetyl phosphate + CoA [RHEA:19521]

Pathway: acetyl-CoA biosynthesis (metabolic intermediate biosynthesis) in Oceanisphaera profunda.
